Biotin biosynthesis in Pseudomonas thivervalensis

Class: Cofactor biosynthesis. Proteins placed by automatic annotation (unreviewed entries).

Sub-pathway: 7,8-diaminononanoate from 8-amino-7-oxononanoate (SAM route)
Step 1 of 1: adenosylmethionine--8-amino-7-oxononanoate transaminase (EC 2.6.1.62). Genes: bioA (CEQ51_26465, A0A2Z4ZY29)
  (8S)-8-amino-7-oxononanoate + S-adenosyl-L-methionine = S-adenosyl-4-methylsulfanyl-2-oxobutanoate + (7R,8S)-7,8-diammoniononanoate [RHEA:16861]

Sub-pathway: biotin from 7,8-diaminononanoate
Step 1 of 2: dethiobiotin synthase (EC 6.3.3.3). Genes: bioD (CEQ51_25910, A0A176NKM5)
  (7R,8S)-7,8-diammoniononanoate + CO2 + ATP = (4R,5S)-dethiobiotin + ADP + phosphate + 3 H(+) [RHEA:15805]
Step 2 of 2: biotin synthase (EC 2.8.1.6). Genes: bioB (CEQ51_25930, A0A176NKY8)
  (4R,5S)-dethiobiotin + (sulfur carrier)-SH + 2 reduced [2Fe-2S]-[ferredoxin] + 2 S-adenosyl-L-methionine = (sulfur carrier)-H + biotin + 2 5'-deoxyadenosine + 2 L-methionine + 2 oxidized [2Fe-2S]-[ferredoxin] [RHEA:22060]

Not placed at a step:
Member: malonyl-[acyl-carrier protein] O-methyltransferase (EC 2.1.1.197). Genes: bioC (CEQ51_25915, A0A176NKZ7)
  malonyl-[ACP] + S-adenosyl-L-methionine = malonyl-[ACP] methyl ester + S-adenosyl-L-homocysteine [RHEA:17105]
Member: 8-amino-7-oxononanoate synthase (EC 2.3.1.47). Genes: bioF (CEQ51_25925, A0A2Z4ZZS4)
  6-carboxyhexanoyl-[ACP] + L-alanine + H(+) = (8S)-8-amino-7-oxononanoate + holo-[ACP] + CO2 [RHEA:42288]
